Organism: Eucalyptus grandis
Source: MapMan bin assignment (PLAZA 5.0)

Genes assigned to this bin (11):
LOC104417422, LOC104415511, LOC104425318, LOC104457072, LOC104414949, LOC104438219, LOC104414948, LOC104450564, LOC104449919, LOC104417423, LOC104430470

MapMan bin: Phytohormone action > cytokinin > perception and signal transduction > signal transducer (AHP)
Identifier: 11.4.2.2
Parent bin: Phytohormone action > cytokinin > perception and signal transduction
